# One carbon pool by folate - Borrelia miyamotoi CT14D4
KEGG pathway bmiy00670
Organism: Borrelia miyamotoi CT14D4 (Prokaryotes > Bacteria > Spirochaetota > Borrelia)
Projected from a reference pathway through KEGG orthologs, so not all of it need apply to this organism.
Class: Metabolism > Metabolism of cofactors and vitamins

C1-unit interconversion, prokaryotes (module M00140, partly present):
1. Tetrahydrofolate <=> 5,10-Methylenetetrahydrofolate. 5,10-Methylenetetrahydrofolate + Glycine + H2O <=> Tetrahydrofolate + L-Serine (R00945, EC 2.1.2.1). Catalysed by glycine hydroxymethyltransferase: glyA (RJ61_02925).
2. 5,10-Methylenetetrahydrofolate <=> 5,10-Methenyltetrahydrofolate. 5,10-Methylenetetrahydrofolate + NADP+ <=> 5,10-Methenyltetrahydrofolate + NADPH (R01220, EC 1.5.1.5). Catalysed by methylenetetrahydrofolate dehydrogenase (NADP+) / methenyltetrahydrofolate cyclohydrolase: RJ61_00125.
3. 5,10-Methenyltetrahydrofolate <=> 10-Formyltetrahydrofolate. 5,10-Methenyltetrahydrofolate + H2O <=> 10-Formyltetrahydrofolate + H+ (R01655, EC 3.5.4.9). Catalysed by methylenetetrahydrofolate dehydrogenase (NADP+) / methenyltetrahydrofolate cyclohydrolase: RJ61_00125.
4. 10-Formyltetrahydrofolate <=> Tetrahydrofolate. Reaction R00943. No gene is listed for this step.

Further reactions:
10-Formyltetrahydrofolate => Tetrahydrofolate. L-Methionyl-tRNA + 10-Formyltetrahydrofolate <=> Tetrahydrofolate + N-Formylmethionyl-tRNA (R03940, EC 2.1.2.9). Catalysed by methionyl-tRNA formyltransferase: RJ61_00305.
